One subsystem of Gut microbiome atlas model msp_0918, a genome-scale metabolic model of unclassified Prevotella (metagenomic species pangenome msp_0918): 10 reactions.
The model file names no subsystems; reactions are grouped by the subsystem or pathway that their identifiers have in BiGG, VMH, KEGG or MetaCyc, so a group may be only a fragment of its pathway.

reaction | equation | compartment | EC | gene rule | PMID
Oxalosuccinate:NADP+ oxidoreductase (decarboxylating) | H+ + Oxalosuccinate → CO2 + 2-Oxoglutarate | cytosol | 1.1.1.42 | - | -
2-oxoglutarate:ferredoxin oxidoreductase (decarboxylating) | CoA + 2-Oxoglutarate + 2 Oxidizedferredoxin → CO2 + 2 H+ + Succinyl-CoA + 2 Reducedferredoxin | cytosol | 1.2.7.3 | - | -
(S)-malate:NAD+ oxidoreductase | NAD + L-Malate ⇌ NADH + Oxaloacetate + H+ | cytosol | 1.1.1.37 | - | -
Pyruvate:carbon-dioxide ligase (ADP-forming) | ATP + Pyruvate + H2CO3 ⇌ ADP + Phosphate + Oxaloacetate + H+ | cytosol | 6.4.1.1 | - | -
Citrate oxaloacetate-lyase ((pro-3S)-CH2COO- -> acetyl-CoA) | H2O + Acetyl-CoA + Oxaloacetate → CoA + H+ + Citrate | cytosol | 2.3.3.1, 2.3.3.3, 4.1.3.7 | - | -
citrate hydro-lyase | Citrate ⇌ H2O + cis-Aconitate | cytosol | 4.2.1.3, 4.2.1.4 | - | -
isocitrate hydro-lyase | Isocitrate ⇌ H2O + cis-Aconitate | cytosol | 4.2.1.3 | - | -
(S)-Malate hydro-lyase | L-Malate ⇌ H2O + Fumarate | cytosol | 4.2.1.2 | - | -
Succinate:ubiquinone oxidoreductase | Succinate + Q ⇌ Fumarate + QH2 | cytosol | 1.3.5.1 | - | -
Isocitrate:NADP+ oxidoreductase (decarboxylating) | NADPH + H+ + Oxalosuccinate → NADP + Isocitrate | cytosol | 1.1.1.42 | - | -

Subsystem: Citrate cycle (TCA cycle)